Organism: Gallaecimonas mangrovi HK-28, genome GCF_003367375.1 (Gammaproteobacteria); 3 of 5 orthologous groups of one pathway present.

- DeoD, Purine-nucleoside phosphorylase (COG0813; EC 2.4.2.1): DW350_RS03070 (WP_115717434.1, 236 aa)
  (1) a purine D-ribonucleoside + phosphate = a purine nucleobase + alpha-D-ribose 1-phosphate. (2) a purine 2'-deoxy-D-ribonucleoside + phosphate = a purine nucleobase + 2-deoxy-alpha-D-ribose 1-phosphate
- Apt, Adenine/guanine phosphoribosyltransferases (COG0503; EC 2.4.2.7): DW350_RS06255 (WP_115718050.1, 183 aa), DW350_RS14735 (WP_115719662.1, 156 aa)
  AMP + diphosphate = 5-phospho-alpha-D-ribose 1-diphosphate + adenine
- HptA, Hypoxanthine-guanine phosphoribosyltransferase (COG0634; EC 2.4.2.8): DW350_RS15190 (WP_115719745.1, 176 aa)
  IMP + diphosphate = hypoxanthine + 5-phospho-alpha-D-ribose 1-diphosphate
Not found in this genome: XapA (COG0005), Hpt1 (COG2236)

Pathway or system: Purine salvage.
